AGORA2 Ralstonia pickettii 52: Nucleotide interconversion
Organism: Ralstonia pickettii 52
50 reactions and 35 genes.

reaction | equation | compartment | EC | gene rule | PMID
2,3-Cyclic UMP 3-nucleotidohydrolase | 2,3-cyclic UMP(1-) + H2O => 3-UMP(2-) + H+ | cytosol | 3.1.4.16 | C0Q88_RS01305 | -
2,3-Cyclic CMP 3-nucleotidohydrolase | 2,3-Cyclic CMP + H2O => 3-cmp + H+ | cytosol | 3.1.4.16 | C0Q88_RS01305 | -
2,3-Cyclic AMP 3-nucleotidohydrolase | 2,3-Cyclic AMP + H2O => 3-AMP(2-) + H+ | cytosol | 3.1.4.16 | C0Q88_RS01305 | -
2,3-Cyclic GMP 3-nucleotidohydrolase | 2,3-Cyclic GMP + H2O => 3-GMP + H+ | cytosol | 3.1.4.16 | C0Q88_RS01305 | -
Adenylate Kinase | AMP + ATP <=> 2 ADP | cytosol | 2.7.4.3 | C0Q88_RS17925 | -
adenylate kinase (Inorganic triphosphate) | AMP + triphosphate(5-) <=> ADP + Diphosphate | cytosol | 2.7.4.3 | C0Q88_RS17925 | -
Adenylate Cyclase | ATP => 3,5-cyclic AMP(1-) + Diphosphate | cytosol | 4.6.1.1 | (C0Q88_RS20760 or C0Q88_RS23615) or (C0Q88_RS23615 or C0Q88_RS20760) | -
ADPribose Diphosphatase | ADPribose + H2O => AMP + 2 H+ + alpha-D-Ribose 5-phosphate | cytosol | 3.6.1.13 | C0Q88_RS15715 or C0Q88_RS22230 | -
Adenylosuccinate Synthase | L-aspartate + GTP + IMP => N6-(1,2-Dicarboxyethyl)-AMP + GDP + 2 H+ + phosphate | cytosol | 6.3.4.4 | C0Q88_RS19960 | -
AMP nucleosidase | AMP + H2O => Adenine + alpha-D-Ribose 5-phosphate | cytosol | 3.2.2.4 | C0Q88_RS12725 | -
Purine-Nucleoside Phosphorylase (Adenosine) | Adenosine + phosphate <=> Adenine + alpha-D-Ribose 1-phosphate | cytosol | 2.4.2.1 | C0Q88_RS20690 | -
Purine-Nucleoside Phosphorylase (Xanthosine) | phosphate + xanthosine <=> alpha-D-Ribose 1-phosphate + Xanthine | cytosol | 2.4.2.-, 2.4.2.1 | C0Q88_RS20690 | -
Ap4A hydrolase | P(1),P(4)-bis(5-adenosyl) tetraphosphate(4-) + H2O => 2 ADP + 2 H+ | cytosol | 3.6.1.41 | C0Q88_RS05690 | -
3, 5-Bisphosphate Nucleotidase | H2O + adenosine 3,5-bismonophosphate(4-) => AMP + phosphate | cytosol | 3.1.3.7, 3.1.3.97 | - | -
Cytidylate Kinase (CMP) | ATP + CMP <=> ADP + CDP | cytosol | 2.7.4.14, 2.7.4.25 | C0Q88_RS06465 | -
Nucleoside-Diphosphate Kinase (ATP:CDP) | ATP + CDP <=> ADP + CTP | cytosol | 2.7.4.6 | C0Q88_RS19885 | -
dCTP deaminase | CTP + H2O + H+ => Ammonium + UTP | cytosol | 3.5.4.13 | C0Q88_RS17090 | -
CTP Synthase (NH3) | ATP + Ammonium + UTP => ADP + CTP + 2 H+ + phosphate | cytosol | 6.3.4.2 | C0Q88_RS08135 | -
Nucleoside-Diphosphate Kinase (ATP:UDP) | ATP + UDP <=> ADP + UTP | cytosol | 2.7.4.6 | C0Q88_RS19885 | -
Ribonucleoside-Diphosphate Reductase (CDP) | CDP + Reduced thioredoxin => dCDP + H2O + Oxidized thioredoxin | cytosol | 1.17.4.1 | (C0Q88_RS19020 or C0Q88_RS07405) or (C0Q88_RS07395 or C0Q88_RS19025) | -
Cytidylate Kinase (dCMP) | ATP + dCMP <=> ADP + dCDP | cytosol | 2.7.4.13, 2.7.4.14, 2.7.4.25 | C0Q88_RS06465 | -
Nucleoside-Diphosphate Kinase (ATP:dCDP) | ATP + dCDP <=> ADP + dCTP | cytosol | 2.7.4.6 | C0Q88_RS19885 | -
dCTP deaminase | dCTP + H2O + H+ => dUTP + Ammonium | cytosol | 3.5.4.13 | C0Q88_RS17090 | -
Nucleoside-Diphosphate Kinase (ATP:dUDP) | ATP + dUDP <=> ADP + dUTP | cytosol | 2.7.4.6 | C0Q88_RS19885 | -
Deoxyadenosine Deaminase | 2-deoxyadenosine + H2O + H+ => Deoxyinosine + Ammonium | cytosol | 3.5.4.4 | C0Q88_RS15965 | -
Deoxyadenosine Kinase | ATP + 2-deoxyadenosine => ADP + dAMP(2-) + H+ | cytosol | 2.7.1.145, 2.7.1.74, 2.7.1.76 | C0Q88_RS18130 and C0Q88_RS18130 | -
ATP:AMP Phosphotransferase Ec:2.7.4.11 | ATP + dAMP(2-) <=> ADP + dADP | cytosol | 2.7.4.11 | C0Q88_RS17925 | -
guanylate kinase (GMPdATP) | dATP + GMP <=> dADP + GDP | cytosol | 2.7.4.8 | C0Q88_RS07940 or C0Q88_RS16140 | -
Nucleoside-Diphosphate Kinase (ATP:dADP) | ATP + dADP <=> ADP + dATP | cytosol | 2.7.4.6 | C0Q88_RS19885 | -
Deoxyuridine Phosphorylase | Deoxyuridine + phosphate <=> 2-Deoxy-D-ribose 1-phosphate + uracil | cytosol | 2.4.2.1, 2.4.2.2, 2.4.2.3, 2.4.2.4 | C0Q88_RS20690 | -
hypoxanthine dehydrogenase | H2O + Hypoxanthine + NAD+ => H+ + NADH + Xanthine | cytosol | 1.17.1.4 | (C0Q88_RS23990 or C0Q88_RS00550) or C0Q88_RS15955 or C0Q88_RS15950 or C0Q88_RS15950 | -
IMP Dehydrogenase | H2O + IMP + NAD+ => H+ + NADH + Xanthosine 5-phosphate | cytosol | 1.1.1.205 | C0Q88_RS20980 or C0Q88_RS22545 | -
GMP Synthase | ATP + L-glutamine + H2O + Xanthosine 5-phosphate => AMP + L-glutamate + GMP + 2 H+ + Diphosphate | cytosol | 6.3.5.2 | C0Q88_RS20990 | -
Guanylate Kinase (GMP:ATP) | ATP + GMP <=> ADP + GDP | cytosol | 2.7.4.8 | C0Q88_RS07940 or C0Q88_RS16140 | -
Nucleoside-Diphosphate Kinase (ATP:GDP) | ATP + GDP <=> ADP + GTP | cytosol | 2.7.4.6 | C0Q88_RS19885 | -
guanosine-3,5-bis(diphosphate) 3-diphosphatase | H2O + Guanosine 3,5-bis(diphosphate) => GDP + Diphosphate | cytosol | 3.1.7.2 | C0Q88_RS16125 | -
Ribonucleoside-Diphosphate Reductase (ADP) | ADP + Reduced thioredoxin => dADP + H2O + Oxidized thioredoxin | cytosol | 1.17.4.1 | (C0Q88_RS19020 or C0Q88_RS07405) or (C0Q88_RS19025 or C0Q88_RS07395) | -
Ribonucleoside-Diphosphate Reductase (GDP) | GDP + Reduced thioredoxin => dGDP + H2O + Oxidized thioredoxin | cytosol | 1.17.4.1 | (C0Q88_RS07405 or C0Q88_RS19020) or (C0Q88_RS19025 or C0Q88_RS07395) | -
Deoxyguanylate Kinase (dGMP:ATP) | ATP + dGMP <=> ADP + dGDP | cytosol | 2.7.4.12, 2.7.4.13, 2.7.4.8 | C0Q88_RS07940 or C0Q88_RS16140 | -
Nucleoside-Diphosphate Kinase (ATP:dGDP) | ATP + dGDP <=> ADP + dGTP | cytosol | 2.7.4.6 | C0Q88_RS19885 | -
Ribonucleoside-Diphosphate Reductase (UDP) | Reduced thioredoxin + UDP => dUDP + H2O + Oxidized thioredoxin | cytosol | 1.17.4.1 | (C0Q88_RS19020 or C0Q88_RS07405) or (C0Q88_RS19025 or C0Q88_RS07395) | -
Sulfate Adenylyltransferase | ATP + H+ + sulfate => 5-adenylyl sulfate(2-) + Diphosphate | cytosol | 2.7.7.4 | C0Q88_RS17375 or C0Q88_RS17370 | -
Adenylyl-Sulfate Kinase | 5-adenylyl sulfate(2-) + ATP => ADP + H+ + Phosphoadenosine phosphosulfate | cytosol | 2.7.1.25 | C0Q88_RS11685 | -
Thymidylate Synthase | dUMP + 5,10-Methylenetetrahydrofolate => 7,8-Dihydrofolate + dTMP | cytosol | 2.1.1.45 | C0Q88_RS06660 | -
DTMP Kinase | ATP + dTMP => ADP + dTDP | cytosol | 2.7.4.12, 2.7.4.13, 2.7.4.9 | C0Q88_RS21515 | -
Nucleoside-Diphosphate Kinase (ATP:dTDP) | ATP + dTDP <=> ADP + dTTP | cytosol | 2.7.4.6 | C0Q88_RS19885 | -
UMP Kinase | ATP + UMP <=> ADP + UDP | cytosol | 2.7.4.14, 2.7.4.22, 2.7.4.4 | - | -
ATP:Deoxyguanosine 5-Phosphotransferase | ATP + Deoxyguanosine => ADP + dGMP + H+ | cytosol | 2.7.1.113 | C0Q88_RS18130 and C0Q88_RS18130 | -
ITPcytidine 5-phosphotransferase | Cytidine + ITP(3-) => CMP + H+ + IDP(3-) | cytosol | 2.7.4.14 | C0Q88_RS06465 | -
Nucleoside-Diphosphate Kinase (ATP:IDP) | ATP + IDP(3-) <=> ADP + ITP(3-) | cytosol | 2.7.4.6 | C0Q88_RS19885 | -